MapMan bin: Vesicle trafficking > exocytic trafficking > Exocyst complex > component SEC5
Species: Oryza sativa Kitaake
Database: MapMan bin assignment (PLAZA 5.0)
Identifier: 22.5.1.3
Parent bin: Vesicle trafficking > exocytic trafficking > Exocyst complex

Genes assigned to this bin (1):
- OsKitaake04g127300
